Organism: Mus musculus (translated from human by orthology)
Evidence: text mining, prediction, high-throughput screens or automatic expansion of pathway diagrams; not curated as such by hand

Text-mined or predicted regulation:
1. Transcription factors without a cited paper, each regulates transcription of [this gene product]: Bcl6, Gata1, Gtf2b, Hmgn3, Kmt2a, Nfatc1, Setdb1 [ReMap, DoRothEA confidence D]; Cebpa, Ctcf, E2f1, E2f4, Ets1, Fos, Foxa1, Gata2, Gata3, Hnf4a, Mitf, Sox2, Stat1, Tal1, Vdr, Znf263 [PAZAR, DoRothEA confidence D]; Hmbox1 [JASPAR, ReMap, DoRothEA confidence C]; Tcf7 [ARACNe-GTEx, ReMap, DoRothEA confidence C]; Tfap2c [HOCOMOCO, PAZAR, DoRothEA confidence C]

Target: Pde7a
Identifier: P70453
Protein name: High affinity 3',5'-cyclic-AMP phosphodiesterase 7A